Nicotinate and nicotinamide metabolism - Usitatibacter palustris
KEGG pathway upl00760
Organism: Usitatibacter palustris (Prokaryotes > Bacteria > Betaproteobacteria > Usitatibacter)
The steps and any description are KEGG's general ones. This genome's genes are matched to them by orthology.
Class: Metabolism > Metabolism of cofactors and vitamins

[NAD biosynthesis, aspartate => quinolinate => NAD (module M00115, complete in this genome)]
Step 1: L-Aspartate => Iminoaspartate. L-Aspartate + Oxygen <=> Iminoaspartate + Hydrogen peroxide (R00481, EC 1.4.3.16). Catalysed by L-aspartate oxidase: nadB (DSM104440_02131).
Step 2: Iminoaspartate => Quinolinate. Quinolinate + 2 H2O + Orthophosphate <=> Iminoaspartate + Glycerone phosphate (R04292, EC 2.5.1.72). Catalysed by quinolinate synthase: nadA (DSM104440_00816).
Step 3: Quinolinate => Nicotinate D-ribonucleotide. Nicotinate D-ribonucleotide + Diphosphate + CO2 <=> Quinolinate + 5-Phospho-alpha-D-ribose 1-diphosphate (R03348, EC 2.4.2.19). Catalysed by nicotinate-nucleotide pyrophosphorylase (carboxylating): nadC (DSM104440_02201).
Step 4: Nicotinate D-ribonucleotide <=> Deamino-NAD+. ATP + Nicotinate D-ribonucleotide <=> Diphosphate + Deamino-NAD+ (R03005, EC 2.7.7.18). Catalysed by nicotinate-nucleotide adenylyltransferase: nadD (DSM104440_00160).
Step 5: Deamino-NAD+ => NAD+. ATP + Deamino-NAD+ + L-Glutamine + H2O <=> AMP + Diphosphate + NAD+ + L-Glutamate (R00257, EC 6.3.5.1). Catalysed by NAD+ synthase (glutamine-hydrolysing): nadE (DSM104440_02345).

[Further reactions]
  Succinate semialdehyde => Succinate. Succinate semialdehyde + NAD+ + H2O <=> Succinate + NADH + H+ (R00713, EC 1.2.1.16). Catalysed by succinate-semialdehyde dehydrogenase / glutarate-semialdehyde dehydrogenase: davD (DSM104440_02978).
  Succinate semialdehyde => Succinate. Succinate semialdehyde + NADP+ + H2O <=> Succinate + NADPH + H+ (R00714, EC 1.2.1.16, 1.2.1.79). Catalysed by succinate-semialdehyde dehydrogenase / glutarate-semialdehyde dehydrogenase: davD.
  (2R,3S)-2,3-Dimethylmalate <=> Propanoate + Pyruvate (R01355, EC 4.1.3.32). Catalysed by 2,3-dimethylmalate lyase: dml (DSM104440_01949).
  Nicotinate D-ribonucleotide => Nicotinate D-ribonucleoside. Nicotinate D-ribonucleotide + H2O <=> Nicotinate D-ribonucleoside + Orthophosphate (R03346, EC 3.1.3.5). Catalysed by 5'-nucleotidase: yhcR (DSM104440_02106); 5'/3'-nucleotidase: surE (DSM104440_02225).
  Nicotinate D-ribonucleoside <=> Nicotinate. Nicotinate D-ribonucleoside + Orthophosphate <=> Nicotinate + alpha-D-Ribose 1-phosphate + H+ (R02295, EC 2.4.2.1). Catalysed by purine-nucleoside phosphorylase: punA (DSM104440_02101).
  Nicotinamide D-ribonucleotide <=> NAD+. ATP + Nicotinamide D-ribonucleotide <=> Diphosphate + NAD+ (R00137, EC 2.7.7.18). Catalysed by nicotinate-nucleotide adenylyltransferase: nadD.
  NAD+ => NADP+. ATP + NAD+ <=> ADP + NADP+ (R00104, EC 2.7.1.23). Catalysed by NAD+ kinase: nadK (DSM104440_01511).
  NAD+ <=> NADP+. NADPH + NAD+ + H+ <=> NADP+ + NADH + H+ (R13176, EC 7.1.1.1). Catalysed by proton-translocating NAD(P)+ transhydrogenase subunit alpha: pntA (DSM104440_03077); proton-translocating NAD(P)+ transhydrogenase subunit beta: pntB (DSM104440_03078).
  Nicotinamide D-ribonucleotide => Nicotinate D-ribonucleotide. Nicotinamide D-ribonucleotide + H2O <=> Nicotinate D-ribonucleotide + Ammonia (R02322, EC 3.5.1.42). Catalysed by nicotinamide-nucleotide amidase: pncC_1 (DSM104440_01348).
  Nicotinamide D-ribonucleotide => Nicotinamide-beta-riboside. Nicotinamide D-ribonucleotide + H2O <=> Nicotinamide-beta-riboside + Orthophosphate (R02323, EC 3.1.3.5). Catalysed by 5'-nucleotidase: yhcR; 5'/3'-nucleotidase: surE.
  Nicotinamide-beta-riboside <=> Nicotinamide. Nicotinamide-beta-riboside + Orthophosphate <=> Nicotinamide + alpha-D-Ribose 1-phosphate (R02294, EC 2.4.2.1). Catalysed by purine-nucleoside phosphorylase: punA.

[Modules complete in this genome]
  NAD biosynthesis, aspartate => quinolinate => NAD (M00115)
